Neolacto series sphingolipid metabolism
Organism: Bos taurus. WikiPathways WP5302.
This pathway was inferred from Homo sapiens pathway WP5302.gpml (WP5302_r140018) with a 91.0% conversion rate.
Classified as: lipid metabolic pathway; glycosphingolipid metabolic pathway

Neolacto series glycosphingolipid bisynthesis.The neolacto series are derived from lactosylceramides (abbreviated as LacCer), which are a class of glycosphingolipids connecting a ceramide lipid to a sugar group. These lipids can have various biological functions that we are not aware of at the moment. Silencing of the B3GNT5 gene was found to lead to various issues in mouse models, including preimplantation lethality, early death, growth inhibition, loss of fur, obesity, reproductive problems, and B-cell functional defects. Source: PMID:24165035.

How the pathway is wired (the order is not curated; it follows the arrows of the diagram):
1. [Lacto series] -> LacCer
2. LacCer => Lc3Cer (catalysed by B3GNT5; Rhea 13906)
3. Lc3Cer => nLc4Cer (catalysed by (B4GALT4, B4GALT1, B4GALT3); Rhea 31500)
4. nLc4Cer => nLc5Cer (catalysed by B3GNT5; Rhea 23005)
5. nLc4Cer => Sialosylparagloboside (catalysed by ST3GAL4; Rhea 18914)
6. nLc4Cer => H1 glycolipid, type II antigen (catalysed by (FUT1, FUT2); Rhea 48305)
7. nLc4Cer => SSEA-1, Lex-5 (catalysed by FUT5; Rhea 48333)
8. nLc5Cer => nLc6Cer i antigen
9. Sialosylparagloboside => nLc4Cer (catalysed by NEU2; Rhea 47853)
10. Sialosylparagloboside => NeuAcα2-8NeuAcα2-3Galβ1-4GlcNAcβ1-3Galβ1-4Glcβ-Cer
11. H1 glycolipid, type II antigen => nLc4Cer (catalysed by FUCA1; Rhea 48225)
12. H1 glycolipid, type II antigen => Type II A antigen
13. Type II A antigen => H1 glycolipid, type II antigen (catalysed by NAGA; Rhea 48213)
14. SSEA-1, Lex-5 => Sialyl LeX

Members (10): B3GNT5, FUCA1, B4GALT4, B4GALT1, B4GALT3, FUT1, ST3GAL4, FUT2, NEU2, NAGA

Compounds: nLc5Cer, SSEA-1, Lex-5, Lc3Cer, H1 glycolipid, type II antigen, Type II A antigen, nLc6Cer i antigen, nLc4Cer, NeuAcα2-8NeuAcα2-3Galβ1-4GlcNAcβ1-3Galβ1-4Glcβ-Cer, Sialosylparagloboside, Sialyl LeX, LacCer

Linked pathways: Lacto series
Notes on components:
- nLc4Cer: ChEBI 17292, Smap 8
References:
- (2002) Handbook of Glycosyltransferases and Related Genes doi.org/10.1007/978-4-431-67877-9.
- Yamashiro S et al. (1995) Substrate specificity of beta 1,4-N-acetylgalactosaminyltransferase in vitro and in cDNA-transfected cells. GM2/GD2 synthase efficiently generates asialo-GM2 in certain cells. J Biol Chem. PMID 7890749
- D'Angelo G et al. (2013) Glycosphingolipids: synthesis and functions. FEBS J. PMID 24165035
- Merril AH Jr (2005) SphinGOMAP--a web-based biosynthetic pathway map of sphingolipids and glycosphingolipids. Glycobiology. PMID 15938018